AGORA2 Klebsiella oxytoca CHS143: Ascorbate and aldarate metabolism
Organism: Klebsiella oxytoca CHS143
6 reactions and 4 genes.
Reactions are grouped by the subsystem they have in other AGORA2 strains.

1. L-ascorbate 6-phosphate lactonase, EC 3.1.1.-
   L-ascorbate-6-phosphate + H2O -> 3-keto-L-gulonate-6-phosphate + H+  (cytoplasm)
   Genes: Klebsiella_oxytoca_CHS143__.RAST.CDS.823
   MetaNetX MNXR68413

2. galactarate dehydratase, EC 4.2.1.42
   D-Galactarate -> 5-Dehydro-4-deoxy-D-glucarate + H2O  (cytoplasm)
   Genes: Klebsiella_oxytoca_CHS143__.RAST.CDS.5629
   MetaNetX MNXR2498

3. 5-dehydro-4-deoxyglucarate aldolase, EC 4.1.2.20
   5-Dehydro-4-deoxy-D-glucarate -> 2-Hydroxy-3-oxopropanoate + Pyruvate  (cytoplasm)
   Genes: Klebsiella_oxytoca_CHS143__.RAST.CDS.5627
   MetaNetX MNXR2674

4. 2-dehydro-3-deoxyglucarate aldolase (EC 4.1.2.20)
   2-Hydroxy-3-oxopropanoate + Pyruvate <-> 2-Dehydro-3-deoxy-D-glucarate  (cytoplasm)
   Genes: Klebsiella_oxytoca_CHS143__.RAST.CDS.5627
   MetaNetX MNXR6097

5. glucarate dehydratase, EC 4.2.1.40
   D-glucarate(2-) -> 5-Dehydro-4-deoxy-D-glucarate + H2O  (cytoplasm)
   Genes: Klebsiella_oxytoca_CHS143__.RAST.CDS.4988
   MetaNetX MNXR2675

6. D-glucarate hydro-lyase, EC 4.2.1.40
   D-glucarate(2-) -> 2-Dehydro-3-deoxy-D-glucarate + H2O  (cytoplasm)
   Genes: Klebsiella_oxytoca_CHS143__.RAST.CDS.4988
   MetaNetX MNXR17798

Genes: Klebsiella_oxytoca_CHS143__.RAST.CDS.5627, Klebsiella_oxytoca_CHS143__.RAST.CDS.823, Klebsiella_oxytoca_CHS143__.RAST.CDS.5629, Klebsiella_oxytoca_CHS143__.RAST.CDS.4988